L-lysine biosynthesis via AAA pathway in Bizionia myxarmorum

Class: Amino-acid biosynthesis. Proteins placed by automatic annotation (unreviewed entries).

Sub-pathway: L-lysine from L-alpha-aminoadipate (fungal route)
Step 3 of 3: saccharopine dehydrogenase (NAD(+), L-lysine-forming) (EC 1.5.1.7). Genes: ES674_09055 (A0A5D0R5E0)
  L-saccharopine + NAD(+) + H2O = L-lysine + 2-oxoglutarate + NADH + H(+) [RHEA:12440]
